Natural killer cell mediated cytotoxicity - Myotis yumanensis (Yuma myotis)
KEGG pathway myum04650
Organism: Myotis yumanensis (Yuma myotis) (Eukaryotes > Animals > Mammals > Chiroptera)
Derived from the reference map by orthology, which does not show that the pathway is active here.
Class: Organismal Systems > Immune system

Natural killer (NK) cells are lymphocytes of the innate immune system that are involved in early defenses against both allogeneic (nonself) cells and autologous cells undergoing various forms of stress, such as infection with viruses, bacteria, or parasites or malignant transformation. Although NK cells do not express classical antigen receptors of the immunoglobulin gene family, such as the antibodies produced by B cells or the T cell receptor expressed by T cells, they are equipped with various receptors whose engagement allows them to discriminate between target and nontarget cells. Activating receptors bind ligands on the target cell surface and trigger NK cell activation and target cell lysis. However Inhibitory receptors recognize MHC class I molecules (HLA) and inhibit killing by NK cells by overruling the actions of the activating receptors. This inhibitory signal is lost when the target cells do not express MHC class I and perhaps also in cells infected with virus, which might inhibit MHC class I exprssion or alter its conformation. The mechanism of NK cell killing is the same as that used by the cytotoxic T cells generated in an adaptive immune response; cytotoxic granules are released onto the surface of the bound target cell, and the effector proteins they contain penetrate the cell membrane and induce programmed cell death.

[Interactions and regulation (reference wiring, genes placed by orthology)]
* The complex of KLRD1 + 139005669 [KLRC1] activates PTPN6 and PTPN11.
* PTPN11 inhibits VAV3/VAV1/VAV2, LCP2 and LAT/LAT2 by dephosphorylation.
* LCP2 activates GRB2.
* GRB2 activates SOS2/SOS1.
* SOS2/SOS1 activates HRAS/KRAS/NRAS.
* HRAS/KRAS/NRAS activates BRAF/RAF1.
* BRAF/RAF1 activates MAP2K1/MAP2K2 by phosphorylation.
* MAP2K1/MAP2K2 activates MAPK1/MAPK3 by phosphorylation.
* MAPK1/MAPK3 acts indirectly on TNF, CSF2 and IFNG.
* IFNG activates IFNGR1/IFNGR2 and IFNAR1 group (IFNAR1, IFNAR2, IFNGR1, IFNGR2).
* IFNGR1/IFNGR2 acts indirectly on FAS.
* IFNAR1 group acts indirectly on TNFSF10.
* VAV3/VAV1/VAV2 activates RAC1/RAC2/RAC3.
* RAC1/RAC2/RAC3 activates PAK1.
* PAK1 activates MAP2K1/MAP2K2 by phosphorylation.
* LAT/LAT2 activates GRB2.
* PTPN6 inhibits VAV3/VAV1/VAV2, LCP2 and LAT/LAT2 by dephosphorylation.
* ICAM1/ICAM2 activates the complex of ITGAL + ITGB2.
* ICAM1/ICAM2 activates the complex of ITGB2 + ITGAL.
* The complex of ITGB2 + ITGAL activates PTK2B and VAV3/VAV1/VAV2.
* PTK2B activates RAC1/RAC2/RAC3.
* LCK activates TYROBP by phosphorylation.
* TYROBP activates ZAP70 and SYK.
* TYROBP binds KLRD1.
* SYK activates PIK3CD group (PIK3CD, PIK3CA, PIK3CB, PIK3R3, PIK3R1, PIK3R2) and SHC1 group (SHC1, SHC2, SHC3, SHC4).
* SYK activates LCP2, LAT/LAT2 and LAT by phosphorylation.
* SHC1 group activates GRB2.
* PIK3CD group activates RAC1/RAC2/RAC3.
* LAT activates GRB2 and PLCG1/PLCG2.
* ZAP70 activates PIK3CD group and SHC1 group.
* ZAP70 activates LCP2, LAT/LAT2 and LAT by phosphorylation.
* SH3BP2 binds VAV3/VAV1/VAV2 and PLCG1/PLCG2.
* PLCG1/PLCG2 activates VAV3/VAV1/VAV2.
* 138999308 [IGH] activates 138995744 [FCGR3].
* FYN activates TYROBP, FCER1G and CD247 by phosphorylation.
* CD247 activates ZAP70 and SYK.
* CD247 binds NCR1, 138995744 [FCGR3] and NCR3.
* FCER1G activates ZAP70 and SYK.
* FCER1G binds NCR1, 138995744 [FCGR3] and NCR3.
* 139002713 [ULBP]/139004252 [ULBP] activates KLRK1.
* CD48 activates CD244/138995833 [CD244].
* CD244/138995833 [CD244] activates LAT.
* HCST activates PLCG1/PLCG2, PIK3CD group and GRB2.
* HCST binds KLRK1.
* FYN activates CD244/138995833 [CD244] by phosphorylation.
* PPP3CA group (PPP3CA, PPP3CC, PPP3CB, PPP3R1, PPP3R2) activates NFATC2/NFATC1 by dephosphorylation.
* NFATC2/NFATC1 acts indirectly on TNF and CSF2.
* IFNG/IFNB1/139020338 [IFNA] activates IFNAR1 group.
* FASLG activates FAS.

[Genes]
* PIK3CD (139002846): (RefSeq) phosphatidylinositol 4,5-bisphosphate 3-kinase catalytic subunit delta isoform isoform X1 [K00922; EC 2.7.1.153]
* PIK3CA (139004081): (RefSeq) phosphatidylinositol 4,5-bisphosphate 3-kinase catalytic subunit alpha isoform [K00922; EC 2.7.1.153]
* PIK3CB (139022390): (RefSeq) phosphatidylinositol 4,5-bisphosphate 3-kinase catalytic subunit beta isoform isoform X1 [K00922; EC 2.7.1.153]
* PLCG1 (139014149): (RefSeq) 1-phosphatidylinositol 4,5-bisphosphate phosphodiesterase gamma-1 isoform X1 [K01116; EC 3.1.4.11]
* CASP3 (139005903): caspase 3 [K02187; EC 3.4.22.56]
* PIK3R3 (139003233): (RefSeq) phosphatidylinositol 3-kinase regulatory subunit gamma [K02649]
* PIK3R1 (139008634): (RefSeq) phosphatidylinositol 3-kinase regulatory subunit alpha isoform X1 [K02649]
* PIK3R2 (139011132): (RefSeq) phosphatidylinositol 3-kinase regulatory subunit beta [K02649]
* PRKCA (138993756): (RefSeq) protein kinase C alpha type isoform X1 [K02677; EC 2.7.11.13]
* HRAS (139018599): (RefSeq) GTPase HRas isoform X1 [K02833]
* SOS2 (139013792): son of sevenless [K03099]
* SOS1 (139019838): son of sevenless [K03099]
* TNF (139013297): tumor necrosis factor isoform X1 [K03156]
* PPP3CA (138993020): serine/threonine-protein phosphatase 2B catalytic subunit [K04348; EC 3.1.3.16]
* PPP3CC (139011196): serine/threonine-protein phosphatase 2B catalytic subunit [K04348; EC 3.1.3.16]
* PPP3CB (139022023): serine/threonine-protein phosphatase 2B catalytic subunit [K04348; EC 3.1.3.16]
* GRB2 (138994590): (RefSeq) growth factor receptor-bound protein 2 isoform X1 [K04364]
* BRAF (139016258): B-Raf proto-oncogene serine/threonine-protein kinase [K04365; EC 2.7.11.1]
* RAF1 (139022440): RAF proto-oncogene serine/threonine-protein kinase [K04366; EC 2.7.11.1]
* MAP2K1 (139013923): mitogen-activated protein kinase kinase 1 [K04368; EC 2.7.12.2]
* MAP2K2 (139010841): mitogen-activated protein kinase kinase 2 [K04369; EC 2.7.12.2]
* MAPK1 (138997965): mitogen-activated protein kinase 1/3 [K04371; EC 2.7.11.24]
* MAPK3 (139009286): mitogen-activated protein kinase 1/3 [K04371; EC 2.7.11.24]
* FASLG (138995618): tumor necrosis factor ligand superfamily member 6 [K04389]
* FAS (139021905): tumor necrosis factor receptor superfamily member 6 [K04390]
* RAC1 (139010182): (RefSeq) ras-related C3 botulinum toxin substrate 1 isoform X1 [K04392]
* PAK1 (139017363): (RefSeq) serine\/threonine-protein kinase PAK 1 [K04409; EC 2.7.11.1]
* NFATC1 (139013961): nuclear factor of activated T-cells, cytoplasmic 1 [K04446]
* IFNG (139005391): (RefSeq) interferon gamma [K04687]
* TNFSF10 (139004095): tumor necrosis factor ligand superfamily member 10 [K04721]
* BID (139006721): BH3 interacting domain death agonist [K04726]
* IFNAR1 (139004330): interferon receptor 1 [K05130]
* IFNAR2 (139004331): interferon receptor 2 [K05131]
* IFNGR1 (139012198): interferon gamma receptor 1 [K05132]
* IFNGR2 (139004329): interferon gamma receptor 2 [K05133]
* 139020338: interferon omega-1-like [K05414]
* IFNB1 (139020554): interferon beta [K05415]
* CSF2 (139011682): granulocyte-macrophage colony-stimulating factor [K05427]
* PTPN6 (139007381): tyrosine-protein phosphatase non-receptor type 6 [K05697; EC 3.1.3.48]
* FYN (139012247): (RefSeq) tyrosine-protein kinase Fyn isoform X1 [K05703; EC 2.7.10.2]
* ITGAL (139009325): (RefSeq) integrin alpha-L isoform X1 [K05718]
* VAV3 (138996065): guanine nucleotide exchange factor VAV [K05730]
* VAV1 (139010907): guanine nucleotide exchange factor VAV [K05730]
* VAV2 (139020642): guanine nucleotide exchange factor VAV [K05730]
* SYK (138998773): spleen tyrosine kinase [K05855; EC 2.7.10.2]
* LCK (139003124): lymphocyte cell-specific protein tyrosine kinase [K05856; EC 2.7.10.2]
* PLCG2 (138997369): (RefSeq) 1-phosphatidylinositol 4,5-bisphosphate phosphodiesterase gamma-2 [K05859; EC 3.1.4.11]
* PTK2B (139010723): focal adhesion kinase 2 [K05871; EC 2.7.10.2]
* PPP3R1 (139019962): serine/threonine-protein phosphatase 2B regulatory subunit [K06268]
* PPP3R2 (139020463): serine/threonine-protein phosphatase 2B regulatory subunit [K06268]
* SHC1 (138995395): SHC-transforming protein 1 [K06279]
* CD247 (138995550): CD3Z antigen, zeta polypeptide [K06453]
* 138995744: LOW QUALITY PROTEIN: low affinity immunoglobulin gamma Fc region receptor III-B-like [K06463]
* ITGB2 (139004214): (RefSeq) integrin beta-2 [K06464]
* CD48 (138995921): (RefSeq) CD48 antigen [K06479]
* ICAM1 (139010928): (RefSeq) intercellular adhesion molecule 1 [K06490]
* KLRD1 (139005673): killer cell lectin-like receptor subfamily D member 1 [K06516]
* ICAM2 (138993902): (RefSeq) intercellular adhesion molecule 2 isoform X1 [K06523]
* 139005669: NKG2-A/NKG2-B type II integral membrane protein-like [K06541]
* 138995833: natural killer cell receptor 2B4-like [K06582]
* CD244 (138996455): (RefSeq) natural killer cell receptor 2B4 isoform X1 [K06582]
* KLRK1 (139005671): killer cell lectin-like receptor subfamily K member 1 [K06728]
* NCR1 (138999642): natural cytotoxicity triggering receptor 1 [K06741]
* NCR3 (139012717): natural cytotoxicity triggering receptor 3 [K06743]
* 138999308: uncharacterized protein [K06856]
* PTPN11 (138997895): tyrosine-protein phosphatase non-receptor type 11 [K07293; EC 3.1.3.48]
* ZAP70 (139020166): tyrosine-protein kinase ZAP-70 [K07360; EC 2.7.10.2]
* LCP2 (139010232): lymphocyte cytosolic protein 2 [K07361]
* LAT (139008326): linker for activation of T cells family member 1 [K07362]
* PRF1 (139021535): perforin 1 [K07818]
* KRAS (139007267): (RefSeq) GTPase KRas isoform X1 [K07827]
* NRAS (138995405): (RefSeq) GTPase NRas [K07828]
* RAC2 (139007530): Ras-related C3 botulinum toxin substrate 2 [K07860]
* RAC3 (138993894): Ras-related C3 botulinum toxin substrate 3 [K07861]
* FCER1G (138995477): high affinity immunoglobulin epsilon receptor subunit gamma [K07983]
* SH3BP2 (138998189): SH3-domain binding protein 2 [K07984]
* 139002713: UL-16 binding protein 5-like [K07986]
* 139004252: UL-16 binding protein 5-like [K07986]
* HCST (138996891): hematopoietic cell signal transducer [K07988]
* TYROBP (138996890): TYRO protein tyrosine kinase binding protein [K07992]
* NFATC2 (139013618): nuclear factor of activated T-cells, cytoplasmic 2 [K17332]
* SHC2 (139010728): SHC-transforming protein 2 [K17447]
* SHC3 (138998810): SHC-transforming protein 3 [K17448]
* SHC4 (139015564): SHC-transforming protein 4 [K17449]
* PRKCB (139009377): classical protein kinase C beta type [K19662; EC 2.7.11.13]
* PRKCG (138999683): classical protein kinase C gamma type [K19663; EC 2.7.11.13]
* LAT2 (139008974): linker for activation of T-cells family member 2 [K26356]
